Iron-sulfur cluster biosynthesis in Polynucleobacter kasalickyi

Class: Cofactor biosynthesis. Proteins placed by automatic annotation (unreviewed entries).

Member: cysteine desulfurase (EC 2.8.1.7). Genes: iscS (SAMN06296008_10296, A0A1W1Y8L6)
  (sulfur carrier)-H + L-cysteine = (sulfur carrier)-SH + L-alanine [RHEA:43892]
